Organism: Eragrostis curvula
Source: MapMan bin assignment (PLAZA 5.0)

Genes assigned to this bin (3):
- EJB05_26446
- EJB05_36255
- EJB05_01367

MapMan bin: Lipid metabolism > glycerolipid biosynthesis > phosphatidate > endoplasmic reticulum phosphatidate biosynthesis > lysophosphatidate acyltransferase (LPAT)
Identifier: 5.2.1.2.4
Parent bin: Lipid metabolism > glycerolipid biosynthesis > phosphatidate > endoplasmic reticulum phosphatidate biosynthesis
